Pentose phosphate pathway - Actinoalloteichus caeruleus
KEGG pathway acau00030
Organism: Actinoalloteichus caeruleus (Prokaryotes > Bacteria > Actinomycetota > Actinoalloteichus)
Genes are placed on KEGG's reference pathway by orthology. The organism may not use every step.
Only part of this genome's gene assignments is listed here.
Class: Metabolism > Carbohydrate metabolism

Pentose phosphate pathway, oxidative phase, glucose-6P => ribulose-5P (module M00006, complete in this genome)
1. beta-D-Glucose 6-phosphate => D-Glucono-1,5-lactone 6-phosphate. beta-D-Glucose 6-phosphate + NADP+ <=> D-Glucono-1,5-lactone 6-phosphate + NADPH + H+ (R02736, EC 1.1.1.363, 1.1.1.49). Catalysed by glucose-6-phosphate 1-dehydrogenase: zwf (ACOJVX_17230). Alternatively: beta-D-Glucose 6-phosphate + NAD+ <=> D-Glucono-1,5-lactone 6-phosphate + NADH + H+ (R10907, EC 1.1.1.363). Catalysed by glucose-6-phosphate 1-dehydrogenase: zwf.
2. D-Glucono-1,5-lactone 6-phosphate => 6-Phospho-D-gluconate. D-Glucono-1,5-lactone 6-phosphate + H2O <=> 6-Phospho-D-gluconate (R02035, EC 3.1.1.31). Catalysed by 6-phosphogluconolactonase: pgl (ACOJVX_17240).
3. 6-Phospho-D-gluconate => D-Ribulose 5-phosphate. 6-Phospho-D-gluconate + NADP+ <=> D-Ribulose 5-phosphate + CO2 + NADPH + H+ (R01528, EC 1.1.1.44). Catalysed by 6-phosphogluconate dehydrogenase: gnd (ACOJVX_00015), gndA (ACOJVX_07525). Alternatively: 6-Phospho-D-gluconate + NAD+ <=> D-Ribulose 5-phosphate + CO2 + NADH + H+ (R10221, EC 1.1.1.343). Catalysed by 6-phosphogluconate dehydrogenase: gnd, gndA.

Pentose phosphate pathway, non-oxidative phase, fructose-6P => ribose-5P (module M00007, complete in this genome)
1. D-Fructose 6-phosphate + D-Glyceraldehyde 3-phosphate <=> D-Erythrose 4-phosphate + D-Xylulose 5-phosphate. Reaction R01067.
2. D-Erythrose 4-phosphate + D-Fructose 6-phosphate <=> Sedoheptulose 7-phosphate + D-Glyceraldehyde 3-phosphate. Sedoheptulose 7-phosphate + D-Glyceraldehyde 3-phosphate <=> D-Erythrose 4-phosphate + D-Fructose 6-phosphate (R08575, EC 2.2.1.2). Catalysed by transaldolase: tal (ACOJVX_17220).
3. Sedoheptulose 7-phosphate + D-Glyceraldehyde 3-phosphate <=> D-Ribose 5-phosphate + D-Xylulose 5-phosphate. Reaction R01641.
4. D-Xylulose 5-phosphate <=> D-Ribulose 5-phosphate. D-Ribulose 5-phosphate <=> D-Xylulose 5-phosphate (R01529, EC 5.1.3.1). Catalysed by ribulose-phosphate 3-epimerase: rpe (ACOJVX_08135).
5. D-Ribulose 5-phosphate <=> D-Ribose 5-phosphate. D-Ribose 5-phosphate <=> D-Ribulose 5-phosphate (R01056, EC 5.3.1.6). Catalysed by ribose 5-phosphate isomerase B: ACOJVX_19700.

Further reactions
- D-Fructose 1,6-bisphosphate <=> D-Glyceraldehyde 3-phosphate. D-Fructose 1,6-bisphosphate <=> Glycerone phosphate + D-Glyceraldehyde 3-phosphate (R01068, EC 4.1.2.13). Catalysed by fructose-bisphosphate aldolase, class II: fbaA (ACOJVX_24725).
- 6-Phospho-D-gluconate => 2-Dehydro-3-deoxy-6-phospho-D-gluconate. 6-Phospho-D-gluconate <=> 2-Dehydro-3-deoxy-6-phospho-D-gluconate + H2O (R02036, EC 4.2.1.12). Catalysed by phosphogluconate dehydratase: edd (ACOJVX_05940).
- D-Xylulose 5-phosphate => D-Glyceraldehyde 3-phosphate. D-Xylulose 5-phosphate + Orthophosphate <=> Acetyl phosphate + D-Glyceraldehyde 3-phosphate + H2O (R01621, EC 4.1.2.9). Catalysed by xylulose-5-phosphate/fructose-6-phosphate phosphoketolase: ACOJVX_20620.
- D-Fructose 1,6-bisphosphate => D-Fructose 6-phosphate. D-Fructose 1,6-bisphosphate + H2O <=> D-Fructose 6-phosphate + Orthophosphate (R00762, EC 3.1.3.11). Catalysed by fructose-1,6-bisphosphatase II: glpX (ACOJVX_03220).
- D-Ribose <=> D-Ribose 5-phosphate. ATP + D-Ribose <=> ADP + D-Ribose 5-phosphate (R01051, EC 2.7.1.15). Catalysed by ribokinase: ACOJVX_14960.
- 2-Deoxy-D-ribose 5-phosphate <=> D-Glyceraldehyde 3-phosphate. 2-Deoxy-D-ribose 5-phosphate <=> D-Glyceraldehyde 3-phosphate + Acetaldehyde (R01066, EC 4.1.2.4). Catalysed by deoxyribose-phosphate aldolase: deoC (ACOJVX_22440).
- Deoxyribose <=> 2-Deoxy-D-ribose 5-phosphate. 2-Deoxy-D-ribose 5-phosphate + ADP <=> Deoxyribose + ATP (R02750, EC 2.7.1.15). Catalysed by ribokinase: ACOJVX_14960.

Modules complete in this genome
- Pentose phosphate pathway, oxidative phase, glucose-6P => ribulose-5P (M00006)
- Pentose phosphate pathway, non-oxidative phase, fructose-6P => ribose-5P (M00007)
- Entner-Doudoroff pathway, glucose-6P => glyceraldehyde-3P + pyruvate (M00008)
